Transport, Outer Membrane in Clostridium cellulosi
Subsystem of EMBL GEMs Clostridium cellulosi, a genome-scale metabolic model of Clostridium cellulosi. It holds 8 reactions and 1 gene.
The model file names no subsystems; reactions are grouped by the subsystem or pathway that their identifiers have in BiGG, VMH, KEGG or MetaCyc, so a group may be only a fragment of its pathway.

- 2-Dehydro-D-gluconate [extracellular space] <=> 2-Dehydro-D-gluconate [periplasm]. Ketogluconate transport via diffusion  extracellular to periplasm, no gene assigned.
- 3-Methylbutanoic acid [extracellular space] <=> 3-Methylbutanoic acid [periplasm]. 3-methylbutanoic acid transport via diffusion (extracellular to periplasm), encoded by WP_045085774.1.
- Arsenate [extracellular space] <=> Arsenate [periplasm]. Arsenate transporter (extracellular to periplasm), encoded by WP_045085774.1.
- Guanine [extracellular space] <=> Guanine [periplasm]. Guanine transport via diffusion (extracellular to periplasm), encoded by WP_045085774.1.
- 4-Hydroxyphenylacetate [extracellular space] <=> 4-Hydroxyphenylacetate [periplasm]. 4-hydroxyphenylacetate transport via diffusion (extracellular to periplasm), no gene assigned.
- Nitrogen [extracellular space] <=> Nitrogen [periplasm]. Nitrogen exchange, diffusion (extra-organism to periplasm), encoded by WP_045085774.1.
- Oxalate [extracellular space] <=> Oxalate [periplasm]. Oxalate:Formate antiporter (extracellular to periplasm), encoded by WP_045085774.1.
- Toluene [extracellular space] <=> Toluene [periplasm]. Toluene  outer membrane porin transport, encoded by WP_045085774.1.